A KEGG organism pathway
Organism: Rothia kristinae (Prokaryotes > Bacteria > Actinomycetota > Rothia)
Projected from a reference pathway through KEGG orthologs, so not all of it need apply to this organism.

[Reactions]
* Nitrite => Nitric oxide. Nitric oxide + H2O + Ferricytochrome c <=> Nitrite + Ferrocytochrome c + H+ (R00783, EC 1.7.2.1). Catalysed by nitrite reductase (NO-forming): I6G21_05025.
* Nitrite => Nitric oxide. Nitric oxide + H2O + Oxidized azurin <=> Nitrite + Reduced azurin + H+ (R00785, EC 1.7.2.1). Catalysed by nitrite reductase (NO-forming): I6G21_05025.
* Ammonia => L-Glutamine. ATP + L-Glutamate + Ammonia <=> ADP + Orthophosphate + L-Glutamine (R00253, EC 6.3.1.2). Catalysed by glutamine synthetase: I6G21_08050, glnA (I6G21_08220).
* L-Glutamate <=> Ammonia. L-Glutamate + NAD+ + H2O <=> 2-Oxoglutarate + Ammonia + NADH + H+ (R00243, EC 1.4.1.2). Catalysed by glutamate dehydrogenase: I6G21_04545.
* L-Glutamate <=> Ammonia. L-Glutamate + NADP+ + H2O <=> 2-Oxoglutarate + Ammonia + NADPH + H+ (R00248, EC 1.4.1.13, 1.4.1.4). Catalysed by glutamate dehydrogenase (NADP+): gdhA (I6G21_04535); glutamate synthase (NADPH) large chain: gltB (I6G21_08585); glutamate synthase (NADPH) small chain: I6G21_08590.
* L-Glutamine => L-Glutamate. 2 L-Glutamate + NADP+ <=> L-Glutamine + 2-Oxoglutarate + NADPH + H+ (R00114, EC 1.4.1.13). Catalysed by glutamate synthase (NADPH) large chain: gltB; glutamate synthase (NADPH) small chain: I6G21_08590.
* CO2 => HCO3-. HCO3- + H+ <=> CO2 + H2O (R10092, EC 4.2.1.1). Catalysed by carbonic anhydrase: I6G21_06565.
* 2-Nitropropane => Nitrite. Ethylnitronate + Oxygen + Reduced FMN <=> Acetaldehyde + Nitrite + FMN + H2O (R00025, EC 1.13.12.16). Catalysed by nitronate monooxygenase: I6G21_05360.

The pathway described above: Nitrogen metabolism - Rothia kristinae
KEGG pathway rkr00910
Class: Metabolism > Energy metabolism
